# Bacillus altitudinis NBTC-002

Carbohydrate-active enzymes of this genome, by CAZy family (locus or protein name [GenBank protein]).
Taxonomy ID: 293387
Lineage: cellular organisms; Bacteria; Bacillati; Bacillota; Bacilli; Caryophanales; Bacillaceae; Bacillus; complex; Bacillus altitudinis
Glycoside Hydrolases (GH) in 37 proteins; GlycosylTransferases (GT) in 38 proteins; Polysaccharide Lyases (PL) in 2 proteins; Carbohydrate Esterases (CE) in 14 proteins; Carbohydrate-Binding Modules (CBM) in 15 proteins

GH1 (8): ACPJHH_18665 [XYI22572.1]; ACPJHH_19120 (BglA) [XYI24635.1]; ACPJHH_10980 [XYI21143.1]; ACPJHH_19065 [XYI22646.1]; ACPJHH_18995 [XYI22632.1]; ACPJHH_01430 [XYI22980.1]; ACPJHH_18540 [XYI22548.1]; ACPJHH_09070 [XYI24416.1]
GH3 (1): ACPJHH_01060 [XYI22912.1]
GH4 (3): ACPJHH_09115 [XYI24425.1]; ACPJHH_18365 [XYI22513.1]; ACPJHH_03555 [XYI23378.1]
GH5 (1): ACPJHH_08180 [XYI24245.1]
GH9+CBM3 (1): ACPJHH_08165 [XYI24242.1]
GH10 (1): ACPJHH_08175 [XYI24244.1]
GH11 (1): ACPJHH_09510 [XYI24499.1]
GH13 (1): ACPJHH_03865 (TreC) [XYI23438.1]
GH16 (1): ACPJHH_02805 (BglS) [XYI23237.1]
GH23 (2): ACPJHH_05735 [XYI23778.1]; ACPJHH_09600 [XYI20877.1]
GH28 (1): ACPJHH_15940 [XYI22048.1]
GH30 (1): ACPJHH_09100 [XYI24422.1]
GH32 (1): ACPJHH_18110 [XYI22465.1]
GH33 (1): ACPJHH_15905 [XYI22041.1]
GH38 (1): ACPJHH_01455 (MngB) [XYI22985.1]
GH42 (1): ACPJHH_18920 [XYI22618.1]
GH43+CBM6 (1): ACPJHH_09105 [XYI24423.1]
GH43+CBM91 (1): ACPJHH_09530 [XYI24503.1]
GH48 (1): ACPJHH_08170 [XYI24243.1]
GH51 (1): ACPJHH_13475 [XYI21615.1]
GH53 (1): ACPJHH_18915 [XYI22617.1]
GH73 (2): ACPJHH_12965 [XYI21515.1]; ACPJHH_17095 [XYI22270.1]
GH105 (1): ACPJHH_14220 [XYI21759.1]
GH126 (1): ACPJHH_02425 [XYI23171.1]
GH171 (1): ACPJHH_01055 [XYI24510.1]
GT1 (1): ACPJHH_16485 [XYI22154.1]
GT2 (14): ACPJHH_02440 [XYI24518.1]; ACPJHH_03665 [XYI23400.1]; ACPJHH_16970 (TuaG) [XYI22246.1]; ACPJHH_09860 [XYI20927.1]; ACPJHH_18085 [XYI22460.1]; ACPJHH_17855 [XYI22416.1]; ACPJHH_18040 [XYI24626.1]; ACPJHH_17180 [XYI22287.1]; ACPJHH_16760 [XYI22206.1]; ACPJHH_16385 [XYI22134.1]; ACPJHH_04215 [XYI23508.1]; ACPJHH_16400 [XYI22137.1]; ACPJHH_03610 [XYI23389.1]; ACPJHH_14390 [XYI21791.1]
GT4 (6): ACPJHH_17075 (fragment) [XYI22266.1]; ACPJHH_16395 [XYI22136.1]; ACPJHH_16965 (TuaH) [XYI22245.1]; ACPJHH_16995 (TuaC) [XYI22251.1]; ACPJHH_16405 [XYI22138.1]; ACPJHH_10275 (BshA) [XYI21006.1]
GT26 (1): ACPJHH_17085 [XYI22268.1]
GT28 (2): ACPJHH_10025 [XYI20960.1]; ACPJHH_07450 (MurG) [XYI24102.1]
GT51 (4): ACPJHH_17805 [XYI22406.1]; ACPJHH_05075 [XYI23653.1]; ACPJHH_15140 [XYI21900.1]; ACPJHH_10210 [XYI20993.1]
GT119 (6): ACPJHH_07255 (FtsW) [XYI24067.1]; ACPJHH_18150 [XYI22472.1]; ACPJHH_14690 (RodA) [XYI21825.1]; ACPJHH_13880 [XYI21694.1]; ACPJHH_07445 (SpovE) [XYI24101.1]; ACPJHH_14695 (FtsW) [XYI21826.1]
GT122 (1): ACPJHH_16390 [XYI22135.1]
GTnc (3): ACPJHH_03605 [XYI23388.1]; ACPJHH_18010 [XYI22446.1]; ACPJHH_03615 [XYI23390.1]
PL1 (1): ACPJHH_18425 [XYI22525.1]
PL9 (1): ACPJHH_18350 [XYI22510.1]
CE4 (8): ACPJHH_08240 [XYI24257.1]; ACPJHH_11955 [XYI21326.1]; ACPJHH_04855 [XYI23611.1]; ACPJHH_11915 [XYI21319.1]; ACPJHH_10100 [XYI20975.1]; ACPJHH_01005 (PdaB) [XYI22907.1]; ACPJHH_16450 [XYI22147.1]; ACPJHH_03960 (PdaA) [XYI23457.1]
CE7 (1): ACPJHH_01900 [XYI23070.1]
CE8 (1): ACPJHH_09415 [XYI24480.1]
CE9 (1): ACPJHH_16665 (NagA) [XYI22187.1]
CE12 (1): ACPJHH_04085 [XYI23482.1]
CE14 (1): ACPJHH_10280 (Bshb1) [XYI21007.1]
CEnc (1): ACPJHH_05990 [XYI23827.1]
CBM50 (7): ACPJHH_10555 [XYI21062.1]; ACPJHH_12565 (SafA) [XYI21442.1]; ACPJHH_06155 [XYI23857.1]; ACPJHH_10595 [XYI21070.1]; ACPJHH_06870 [XYI23997.1]; ACPJHH_12930 [XYI21508.1]; ACPJHH_14820 [XYI21849.1]
CBM50+CBM50 (2): ACPJHH_04775 [XYI23596.1]; ACPJHH_09630 [XYI20882.1]
CBM50+CBM50+CBM50+CBM50 (1): ACPJHH_09720 [XYI20899.1]
CBM50+CBM50+GH18 (1): ACPJHH_00120 (fragment) [XYI24505.1]
CBM63 (1): ACPJHH_10875 [XYI21122.1]